# Riboflavin metabolism - Rhodoferax koreensis
KEGG pathway rhy00740
Organism: Rhodoferax koreensis (Prokaryotes > Bacteria > Betaproteobacteria > Rhodoferax)
Genes are placed on KEGG's reference pathway by orthology. The organism may not use every step.
Class: Metabolism > Metabolism of cofactors and vitamins

[Riboflavin biosynthesis, plants and bacteria, GTP => riboflavin/FMN/FAD (module M00125, complete in this genome)]
Step 1: GTP => 2,5-Diamino-6-(5-phospho-D-ribosylamino)pyrimidin-4(3H)-one. GTP + 4 H2O <=> Formate + 2,5-Diamino-6-(5-phospho-D-ribosylamino)pyrimidin-4(3H)-one + 2 Orthophosphate (R00425, EC 3.5.4.25). Catalysed by 3,4-dihydroxy 2-butanone 4-phosphate synthase / GTP cyclohydrolase II: RD110_19000.
Step 2: 2,5-Diamino-6-(5-phospho-D-ribosylamino)pyrimidin-4(3H)-one => 5-Amino-6-(5'-phosphoribosylamino)uracil. 2,5-Diamino-6-(5-phospho-D-ribosylamino)pyrimidin-4(3H)-one + H2O <=> 5-Amino-6-(5'-phosphoribosylamino)uracil + Ammonia (R03459, EC 3.5.4.26). Catalysed by diaminohydroxyphosphoribosylaminopyrimidine deaminase / 5-amino-6-(5-phosphoribosylamino)uracil reductase: RD110_18990.
Step 3: 5-Amino-6-(5'-phosphoribosylamino)uracil => 5-Amino-6-(5'-phospho-D-ribitylamino)uracil. 5-Amino-6-(5'-phospho-D-ribitylamino)uracil + NADP+ <=> 5-Amino-6-(5'-phosphoribosylamino)uracil + NADPH + H+ (R03458, EC 1.1.1.193). Catalysed by diaminohydroxyphosphoribosylaminopyrimidine deaminase / 5-amino-6-(5-phosphoribosylamino)uracil reductase: RD110_18990.
Step 4: 5-Amino-6-(5'-phospho-D-ribitylamino)uracil => 5-Amino-6-(1-D-ribitylamino)uracil. 5-Amino-6-(5'-phospho-D-ribitylamino)uracil + H2O <=> 5-Amino-6-(1-D-ribitylamino)uracil + Orthophosphate (R07280, EC 3.1.3.104). Catalysed by FMN hydrolase / 5-amino-6-(5-phospho-D-ribitylamino)uracil phosphatase: RD110_09910.
Step 5: New starting compound: D-Ribulose 5-phosphate => L-3,4-Dihydroxybutan-2-one 4-phosphate. D-Ribulose 5-phosphate <=> L-3,4-Dihydroxybutan-2-one 4-phosphate + Formate (R07281, EC 4.1.99.12). Catalysed by 3,4-dihydroxy 2-butanone 4-phosphate synthase / GTP cyclohydrolase II: RD110_19000.
Step 6: 5-Amino-6-(1-D-ribitylamino)uracil + L-3,4-Dihydroxybutan-2-one 4-phosphate => 6,7-Dimethyl-8-(D-ribityl)lumazine. 5-Amino-6-(1-D-ribitylamino)uracil + L-3,4-Dihydroxybutan-2-one 4-phosphate <=> 6,7-Dimethyl-8-(D-ribityl)lumazine + 2 H2O + Orthophosphate (R04457, EC 2.5.1.78). Catalysed by 6,7-dimethyl-8-ribityllumazine synthase: RD110_19005, RD110_08380.
Step 7: 6,7-Dimethyl-8-(D-ribityl)lumazine => Riboflavin. 2 6,7-Dimethyl-8-(D-ribityl)lumazine <=> Riboflavin + 5-Amino-6-(1-D-ribitylamino)uracil (R00066, EC 2.5.1.9). Catalysed by riboflavin synthase: RD110_18995.
Step 8: Riboflavin => FMN. ATP + Riboflavin <=> ADP + FMN (R00549, EC 2.7.1.26). Catalysed by riboflavin kinase / FMN adenylyltransferase: RD110_19260.
Step 9: FMN => FAD. ATP + FMN <=> Diphosphate + FAD (R00161, EC 2.7.7.2). Catalysed by riboflavin kinase / FMN adenylyltransferase: RD110_19260.

[Further reactions]
* FMN => Riboflavin. FMN + H2O <=> Riboflavin + Orthophosphate (R00548, EC 3.1.3.102). Catalysed by FMN hydrolase / 5-amino-6-(5-phospho-D-ribitylamino)uracil phosphatase: RD110_09910.
* FMN => Reduced FMN. Reduced FMN + NADP+ <=> FMN + NADPH + H+ (R05706, EC 1.5.1.38). Catalysed by FMN reductase: RD110_12865.
* Dimethylallyl diphosphate => Dimethylallyl phosphate. Dimethylallyl diphosphate + H2O <=> Dimethylallyl phosphate + Orthophosphate (R12896, EC 3.6.1.-). Catalysed by ADP-ribose diphosphatase: RD110_17230, RD110_11390.

[Compounds on the reference map, across all species]
FAD; GTP; FMN; D-Ribulose 5-phosphate; Dimethylallyl diphosphate; Riboflavin; Ribitol; Reduced riboflavin; 5-Amino-6-(5'-phosphoribosylamino)uracil; 2,5-Diamino-6-(5-phospho-D-ribosylamino)pyrimidin-4(3H)-one; FADH2; Prenol; Lumichrome; Reduced FMN; Dimethylbenzimidazole; 6,7-Dimethyl-8-(D-ribityl)lumazine; 5-Amino-6-(5'-phospho-D-ribitylamino)uracil; 5-Amino-6-(1-D-ribitylamino)uracil; 7-Hydroxy-6-methyl-8-ribityllumazine; L-3,4-Dihydroxybutan-2-one 4-phosphate; 2-Amino-5-formylamino-6-(5-phospho-D-ribosylamino)pyrimidin-4(3H)-one; 2,5-Diamino-6-(5-phospho-D-ribitylamino)pyrimidin-4(3H)-one; Dimethylallyl phosphate; Prenylated FMNH2

[Modules complete in this genome]
* Riboflavin biosynthesis, plants and bacteria, GTP => riboflavin/FMN/FAD (M00125)

[Related pathways]
* Pentose phosphate pathway; Pentose and glucuronate interconversions; Purine metabolism; Porphyrin metabolism; Terpenoid backbone biosynthesis
